Organism: Spirodela polyrhiza
Source: MapMan bin assignment (MapMan store resource 545)

Genes assigned to this bin (1):
- spipo16g0014000

MapMan bin: Protein homeostasis > autophagy > phagophore expansion > ATG8-phosphatidylethanolamine conjugation system > ATG8-conjugation E2 protein (ATG3)
Identifier: 19.3.3.4.3
Parent bin: Protein homeostasis > autophagy > phagophore expansion > ATG8-phosphatidylethanolamine conjugation system
